Organism: Cannabis sativa
Source: PlantRegMap (part 1 of 3)
Method: promoter scan with the factor's binding motif, no further support

Genes with the motif in their promoter (6081):
PK10807.1_3, PK01100.4_3, PK02369.1_4, PK02424.1_3, PK09075.1_3, PK03306.1_2, PK24792.1, PK10832.2, PK08519.1, PK22419.1, PK00231.2, PK16006.1, PK13086.1_2, PK24804.1_3, PK14887.1, PK15996.10, PK01054.1, PK00408.1_3, PK16897.16, PK25343.1_3, PK23921.1, PK02391.1_3, PK17846.3, PK28786.1, PK04831.1,
PK00444.1_2, PK21748.1_2, PK02157.1_6, PK24913.1_2, PK13964.1, PK01197.1_3, PK23820.1_3, PK28186.1, PK15476.1, PK03763.1_3, PK18101.1, PK23551.1_2, PK02677.2_118, PK03973.2, PK17381.2, PK03494.1_2, PK27437.1, PK22969.1_4, PK06261.1_3, PK03444.1, PK29575.1_3, PK06061.1, PK24361.1_2, PK17899.1_4, PK16735.6,
PK19330.1, PK18355.1, PK23927.1_3, PK19114.1_3, PK12052.1, PK02849.1, PK25728.1, PK03932.1_2, PK05757.1, PK02766.1, PK03461.1, PK03994.1, PK06554.1_3, PK21518.1_2, PK04005.1_2, PK22802.1_2, PK06586.1_2, PK12210.1, PK14909.1, PK10102.4, PK08650.1, PK02860.1, PK17419.2, PK04483.1, PK02672.1_3,
PK00730.1, PK07106.2, PK16752.1_2, PK17938.1, PK00859.1, PK09722.1, PK16897.1_5, PK02081.2, PK28540.1, PK01491.1, PK22730.1_4, PK11557.1, PK20948.1_5, PK01970.2, PK27491.1_3, PK17693.1_2, PK28619.1, PK20139.1_2, PK15311.2_3, PK23995.1, PK02987.2_46, PK16073.1_13, PK18367.1, PK19610.1, PK00432.2,
PK15928.4, PK20489.1, PK23190.1_2, PK23425.1, PK16894.1, PK07410.1, PK11017.1, PK07906.1, PK23064.2_2, PK13574.2, PK05400.6, PK05238.1_5, PK11299.1, PK01337.1, PK15476.1_2, PK19507.1, PK17926.1_3, PK29547.1, PK16123.1, PK04562.1_2, PK19775.1_2, PK15202.1_3, PK26497.1_3, PK09005.1_2, PK14049.1_2,
PK11808.2, PK27589.1_4, PK28516.1_3, PK09967.1_3, PK28054.1, PK18943.1_4, PK08756.1_2, PK22643.1, PK04916.2_2, PK07843.1_2, PK10470.1, PK25182.1_3, PK05395.1, PK01170.1, PK05649.1_3, PK18360.2, PK21124.1, PK02083.4, PK01673.3_3, PK29094.1_2, PK25557.1, PK15903.4, PK29239.1, PK27195.2, PK01494.1_2,
PK13448.1, PK01089.2_2, PK02083.3_3, PK03459.1, PK12763.1, PK23007.2_2, PK29302.1_3, PK22386.1_2, PK01031.1_3, PK20865.1, PK19915.1_2, PK25293.1_66, PK15984.1, PK05678.1_6, PK04918.1_4, PK06584.1_5, PK09860.1, PK06763.2_2, PK05556.1_2, PK08538.1, PK06013.1, PK02691.3, PK16502.1_3, PK05428.1_3, PK12954.1_2,
PK03293.1, PK04045.3, PK01152.1_4, PK13602.1, PK11356.1_2, PK03173.1_3, PK27796.1_2, PK03978.2_2, PK24778.1, PK28815.1, PK12324.1, PK06915.1_2, PK16299.1_342, PK21473.2, PK00969.1, PK28546.1, PK25189.1_2, PK14201.1_2, PK04991.1, PK13102.1_2, PK03185.1_7, PK22088.1_9, PK19733.1, PK20429.1_2, PK27083.1,
PK09997.2, PK12853.1_2, PK02417.1_3, PK14751.2, PK02036.1, PK24774.1, PK01100.4, PK17302.1, PK13512.1, PK17695.1, PK03068.2, PK13165.1_2, PK23889.1, PK03558.3, PK04660.1_2, PK25558.1, PK09228.2_2, PK11444.2_3, PK16063.1, PK27041.1, PK21032.1_2, PK15088.1, PK07435.1, PK23947.2_2, PK16158.1_2,
PK00229.1, PK05123.1, PK18672.1, PK16299.1_162, PK00086.1, PK28570.1, PK22008.1_2, PK09861.1_12, PK07337.2, PK19114.1_6, PK27943.1_3, PK21340.1, PK08962.2, PK26554.1_3, PK22720.1, PK18998.1, PK12562.1_4, PK13136.7, PK10357.2_2, PK21560.2, PK28190.1, PK13440.1_2, PK00136.6_3, PK28709.1_2, PK00945.1,
PK25460.1, PK17771.1, PK16197.2_2, PK27058.1, PK28477.1, PK03842.2_2, PK06433.2, PK13214.2, PK16505.1, PK13746.1, PK15770.1_4, PK18235.1, PK11829.1_4, PK28522.1, PK17604.2, PK23522.2, PK23724.1, PK10363.2, PK17499.1, PK20548.1_2, PK11335.1, PK10903.3, PK10372.2, PK01117.1, PK15588.1,
PK06537.1_3, PK16409.1, PK09832.1_2, PK15365.1_3, PK17899.1_3, PK28219.1_3, PK07372.1, PK02119.1_2, PK22689.1, PK15687.1, PK06873.1, PK13899.1_3, PK11176.3, PK28987.1, PK02278.3_4, PK20168.1_2, PK20661.1, PK28516.1, PK15675.1, PK17560.1, PK00098.6, PK05651.1, PK03744.4_2, PK02428.1_3, PK25168.1_3,
PK17561.2_2, PK24920.1, PK05946.5, PK19461.1, PK19257.1_2, PK06999.2, PK13799.2_2, PK21496.1, PK01972.7, PK18828.1_3, PK19265.1, PK09349.1_2, PK24590.1, PK29814.1_2, PK21737.1_2, PK27936.1_2, PK04738.2, PK13769.1, PK02573.1, PK05255.1, PK19173.1, PK29544.1, PK05793.1, PK07697.1_2, PK15400.2_2,
PK14922.1, PK00552.2, PK11232.1, PK05912.1_4, PK11657.1_3, PK21657.1_3, PK15746.1, PK11158.2, PK12597.1, PK20553.1, PK20584.1, PK01778.1, PK09446.1_8, PK11752.2, PK11269.1, PK01042.1, PK15167.1, PK24549.1_2, PK22377.1, PK22538.1, PK06065.1, PK07857.1, PK18050.2, PK17560.2_2, PK04990.1,
PK05585.2_3, PK15903.4_2, PK25771.1_4, PK22056.1_6, PK23921.1_2, PK23892.1_2, PK27010.1, PK15244.1, PK08796.2_2, PK11042.1_2, PK10232.1_2, PK08430.1_2, PK08935.3, PK03251.1_3, PK23978.2, PK05499.1_3, PK19984.1, PK17717.1, PK14968.1_4, PK13263.1_3, PK21534.2_3, PK02677.2_99, PK19478.1_4, PK05629.1, PK05486.1,
PK22365.1, PK14168.1, PK02987.4_225, PK08338.1, PK17250.1_2, PK02819.1, PK20389.1_2, PK18369.1, PK24096.1, PK12016.1_3, PK08001.1_3, PK02764.1, PK23340.1, PK10821.1_3, PK02271.1_4, PK17823.1_18, PK17943.1_2, PK09386.1_2, PK03512.1_4, PK06999.1_2, PK00427.3_2, PK06275.2, PK04117.1, PK03170.2, PK00349.1,
PK06548.1_4, PK16955.1, PK08135.1, PK21701.1, PK01651.3, PK25362.1, PK03004.1, PK02891.1, PK14070.1_5, PK21150.1_3, PK06349.2, PK08361.1_2, PK01146.3_2, PK29699.1, PK27880.1, PK04729.1, PK06106.1, PK11603.1_2, PK07986.2, PK20666.2, PK18169.1, PK07894.1_2, PK14089.1_2, PK02908.2, PK20172.1_3,
PK15157.1, PK01028.2, PK15442.1, PK02037.2_3, PK05445.1, PK24976.2, PK10433.1, PK26271.1, PK04732.1_2, PK09307.1_4, PK15267.1_2, PK12108.1, PK16878.1_3, PK09935.1_2, PK00136.5, PK23418.1, PK09607.1, PK26371.1_3, PK07857.1_2, PK14092.2, PK20068.1, PK14739.1_2, PK07407.1, PK02859.1, PK06934.2,
PK13431.1_3, PK27504.1_2, PK12300.1_3, PK29703.1, PK06612.4, PK21621.1, PK27241.1, PK03744.3_2, PK05454.1_2, PK15384.1, PK02058.1, PK01469.2, PK26082.1, PK03175.1_3, PK25017.1, PK13065.1, PK04256.1_2, PK13286.1, PK16257.1_2, PK07690.1_3, PK11687.1_2, PK26300.1, PK22457.1, PK03970.1, PK21952.1_8,
PK24142.1, PK26322.1_2, PK01579.2, PK00049.1_2, PK23496.1, PK27294.1_3, PK28333.1_2, PK15472.1_2, PK06126.1, PK02677.2_58, PK17889.1, PK06295.1, PK08735.1, PK01102.4, PK23208.1_3, PK02987.4_243, PK29395.1, PK00144.1_2, PK08433.1_2, PK21051.1_2, PK02691.4, PK29525.1_3, PK00478.1_3, PK12374.3, PK06673.2,
PK02714.1, PK07397.1, PK25804.2, PK24393.1_2, PK08962.1, PK15747.1, PK29798.1_3, PK22788.1_2, PK15363.1_5, PK01646.1, PK26618.1_3, PK18191.1, PK04961.1_4, PK10734.1_3, PK24831.1_4, PK10186.2, PK09326.3_2, PK11829.1_6, PK23362.1, PK16683.1, PK19362.1_3, PK09002.1_3, PK19106.1_4, PK22187.1_2, PK02677.2_91,
PK15164.1_2, PK08408.1_2, PK29587.1, PK11066.6_2, PK28989.1_4, PK00324.1, PK24954.1, PK14887.1_2, PK02418.1_3, PK02207.1, PK21012.1, PK12966.1_2, PK29234.1_2, PK17550.1, PK23081.1, PK18254.1, PK28395.1, PK25818.1_2, PK26202.1, PK07774.1, PK26403.2_5, PK05166.3, PK13421.1, PK08883.1_2, PK07528.1_2,
PK16299.1_251, PK12040.1, PK22447.1, PK08506.1, PK02694.1_3, PK13839.2, PK01824.1, PK26015.1, PK08145.2, PK08422.2, PK05172.4, PK02348.1, PK07275.1_2, PK03108.2_2, PK18558.1, PK24951.1_2, PK01673.2, PK25834.1_70, PK02823.1_3, PK11120.3, PK14495.1, PK07740.2_5, PK11889.1, PK06342.3, PK19835.1_2,
PK08670.1_3, PK06054.2_3, PK10684.1, PK15957.1, PK29871.1, PK13952.1_7, PK27400.1, PK15248.1_2, PK17182.1_2, PK19126.1, PK27244.1, PK03837.1_3, PK24679.1_2, PK10029.1_2, PK01382.1_3, PK09651.3, PK07882.1_2, PK22229.1, PK10291.4, PK09440.1_2, PK21459.1_2, PK14564.1_2, PK25805.1, PK29648.1_2, PK21968.1,
PK15592.1_3, PK06295.1_2, PK12854.2, PK22900.1, PK17114.1_4, PK16591.1_5, PK13693.1, PK00598.1, PK15493.1, PK16909.1, PK01702.1_2, PK06445.1_4, PK07453.2_2, PK01520.1_3, PK29005.1, PK24523.1_2, PK08225.2_3, PK10715.1_2, PK18377.1_3, PK18335.1_3, PK18819.1_2, PK22088.1_2, PK20210.1, PK03487.2_2, PK17582.2_2,
PK08422.1, PK21248.1_4, PK11279.1_3, PK14193.1, PK15599.2, PK02957.1_3, PK08516.1, PK02479.1, PK11423.1, PK06437.1, PK13331.2_2, PK00405.1, PK11980.1_9, PK07040.1_8, PK17343.2, PK24968.1_3, PK04492.1_3, PK01057.1_2, PK11056.1, PK29528.1, PK05013.2, PK01073.3, PK11785.1_5, PK10881.1, PK13312.2_4,
PK05423.1, PK21570.2, PK05597.1, PK16299.1_356, PK10329.1_2, PK01868.1_3, PK14137.1_2, PK27911.1, PK24629.2, PK14555.1_2, PK01354.2_3, PK07091.1_2, PK11667.1_2, PK02640.2, PK23657.1, PK22184.2, PK06600.1, PK12464.4, PK19493.1, PK16158.1, PK08561.3_4, PK11335.2, PK23503.1, PK27431.1_3, PK21915.2,
PK16272.1, PK02968.1, PK06050.1, PK00759.1, PK28701.1_2, PK16956.1_4, PK06515.1, PK11074.2, PK27534.1_2, PK06398.1_5, PK01023.13_8, PK00445.1, PK19173.3_61, PK02913.3, PK19607.1, PK28774.1, PK15400.1_4, PK03768.1, PK00202.2, PK10534.1_2, PK01142.1, PK27097.2, PK15755.1, PK10944.2, PK02987.2_232,
PK18819.1, PK25539.1_2, PK11571.1, PK02540.1, PK09898.1, PK19007.1, PK22294.1, PK15122.1, PK04456.1, PK04241.3_2, PK28543.1, PK02080.1, PK26926.1_4, PK25409.1, PK01190.3, PK18595.1, PK06614.4_211, PK21644.2, PK00305.1_4, PK23959.1_2, PK02987.4_172, PK02799.1_2, PK13304.1, PK10836.1_2, PK13749.10,
PK16780.1_4, PK09726.1_3, PK10968.2_2, PK10275.1_2, PK29701.1_2, PK18379.2_3, PK24017.2, PK12875.1_2, PK03955.3, PK16588.1, PK07994.1, PK01137.1, PK25389.1_3, PK28853.1, PK07638.2_2, PK14346.1, PK28374.1, PK07562.1_6, PK16635.1, PK15260.1, PK02544.1_4, PK11896.1, PK01228.5_5, PK02516.1, PK03207.3,
PK16220.1, PK11166.5, PK10612.1_2, PK28260.1_2, PK12359.1, PK01413.4, PK17561.1, PK19730.1, PK11043.2, PK05731.2, PK22821.1, PK03004.1_2, PK12578.1, PK10847.1_2, PK09905.1, PK24750.1, PK01040.1, PK12335.1_2, PK08746.2_2, PK08541.1, PK26217.1, PK04029.2_3, PK01673.1, PK01759.1, PK25118.1,
PK05805.1, PK07621.2, PK20034.1, PK26839.1, PK01800.1_2, PK07314.1_3, PK03207.3_3, PK25888.1, PK08620.2_2, PK12945.1_2, PK08960.1, PK08250.1, PK09770.2, PK06535.3, PK03279.1, PK13176.1, PK28311.1_2, PK09015.1_2, PK23680.1, PK13820.5_2, PK10025.2, PK16299.1_58, PK07408.1_2, PK16299.1_52, PK16250.1_3,
PK05937.1_5, PK09939.1_4, PK11871.1_2, PK03973.2_2, PK22104.1_2, PK27596.1_3, PK00098.4_4, PK02022.1_2, PK17428.1_23, PK07558.1_2, PK20013.1, PK02109.2, PK04113.2, PK09170.1, PK04241.3, PK26259.1, PK01305.1_2, PK03781.1, PK20099.1_4, PK13616.1, PK09537.2_2, PK05864.2, PK28931.1_2, PK05886.3, PK02834.1_2,
PK29834.1, PK20885.1, PK24695.1_2, PK22270.1, PK22070.1, PK02762.2_3, PK16168.1, PK05338.2, PK00260.1_36, PK12769.2_2, PK21126.1_3, PK19277.1, PK15467.1_3, PK25287.1_2, PK25311.1_4, PK21570.3_2, PK23313.1, PK17959.1_2, PK03078.1, PK26578.1, PK28774.1_2, PK08790.1, PK23843.1, PK03001.1, PK04876.2_2,
PK22277.1_2, PK14513.2, PK10983.20_3, PK27534.1, PK02942.1, PK11591.1, PK20746.1, PK23346.1_3, PK23306.1, PK22009.1_8, PK21327.1_2, PK02198.3, PK02284.2_2, PK01320.7, PK01904.3, PK26706.1, PK10847.1, PK01290.1_2, PK23493.1_2, PK16767.1, PK03279.8, PK20392.1, PK20623.1_2, PK15943.1, PK11444.2_2,
PK08411.1_2, PK18600.1, PK27756.1, PK23016.1, PK04662.1, PK13141.1_2, PK22017.1, PK16403.2, PK17609.1, PK02030.1, PK22904.2, PK03861.9, PK11119.1_3, PK07796.2_2, PK25174.1_2, PK13011.2, PK02987.2_203, PK07978.3, PK05084.1_2, PK14776.1, PK01527.2, PK08370.1_2, PK24368.1, PK10836.17_3, PK14414.1_4,
PK21257.1_3, PK06811.1_2, PK26226.1_2, PK21724.1_5, PK06263.1, PK06901.1_2, PK10655.1_2, PK13865.3_2, PK08095.2, PK26530.1, PK08590.1_2, PK02052.2_2, PK08935.4, PK07394.1, PK17561.1_2, PK12850.1, PK02711.1_4, PK24103.1, PK07870.2, PK02987.4_115, PK12625.1, PK20757.1, PK20948.1_4, PK22250.1, PK18779.1,
PK20099.1, PK00392.1_4, PK05454.1_3, PK03722.2, PK29257.1, PK15770.1_5, PK10073.54, PK03337.3, PK28968.1_2, PK17494.1, PK04814.1_3, PK21381.1_7, PK26506.1, PK29051.1, PK12252.1, PK18385.1_2, PK18703.1, PK12981.1, PK06710.2, PK07350.1_15, PK23013.1, PK00449.1_2, PK05776.2_3, PK10100.2, PK27605.1,
PK03175.1_6, PK06217.2, PK17640.1, PK05271.1, PK18959.1, PK26555.1_3, PK09620.1, PK25366.1, PK19253.1, PK23873.1, PK24269.1, PK09314.1, PK01197.3, PK01737.2, PK04111.2_2, PK00692.1_2, PK09347.1_2, PK00098.4_2, PK06693.1, PK03938.1_2, PK16358.1, PK04276.1, PK23512.1, PK11807.1, PK16809.1_3,
PK02667.4_3, PK17383.1, PK15657.1_2, PK22323.1, PK15507.1, PK06934.1_2, PK04642.3_4, PK23931.1_2, PK01923.1_4, PK09275.2, PK28391.1_4, PK16604.1_2, PK19668.1, PK16377.1_3, PK06246.3, PK28913.1, PK23863.1_2, PK08749.1, PK21534.1_2, PK02181.2, PK25546.1, PK22897.1_3, PK11631.2, PK03643.3, PK21377.1,
PK23333.1, PK14852.2, PK29220.1, PK21952.1_11, PK04659.1_5, PK27242.1, PK10198.4_2, PK02006.1, PK12349.1, PK22782.1_2, PK17926.1, PK21345.1, PK24464.1, PK07906.1_2, PK27700.1, PK15208.1, PK06322.3, PK06499.3, PK15337.1, PK05596.1, PK19638.1_2, PK09172.1, PK17559.1_2, PK20905.1_2, PK24770.1,
PK07276.2_2, PK10110.2, PK28076.1_4, PK24386.1, PK20666.2_2, PK15311.1_3, PK14170.1, PK01198.3, PK02129.3_2, PK29640.1, PK10433.5_3, PK15248.1, PK09532.1, PK02025.1, PK09707.2, PK04341.1_5, PK03033.1_5, PK15158.2, PK17408.1_2, PK22493.1_2, PK22182.1, PK15096.1, PK14627.1, PK23251.1, PK24859.1_2,
PK02987.4_187, PK08823.1, PK27561.1_2, PK28047.1_2, PK19176.1, PK11444.1_6, PK17913.1, PK11444.1_2, PK26546.1, PK05684.1, PK05685.1, PK08527.1, PK13297.1, PK26063.1, PK12848.1, PK26575.1_2, PK27917.1, PK04428.1_3, PK22775.1, PK21140.1, PK19437.1, PK21789.1, PK18190.1_4, PK24121.1, PK17114.1_6,
PK22266.1_3, PK01656.1_5, PK14736.1_2, PK15078.3, PK02848.2, PK26298.1_3, PK03144.2, PK16200.1_3, PK20163.1_2, PK25781.1, PK19310.1, PK11478.1, PK12327.1_2, PK11381.1_5, PK12796.3_2, PK10136.1_2, PK15442.1_2, PK12141.1, PK15588.2, PK09461.1_5, PK23978.1, PK05807.1_2, PK15865.1, PK01089.2, PK08156.1_2,
PK19825.1, PK08019.1_7, PK24499.1, PK19655.1_3, PK08373.1_2, PK29007.1_3, PK08728.1, PK23929.1_2, PK29216.1, PK20698.1, PK27094.1_2, PK20756.1, PK03648.2_2, PK26734.1_2, PK18657.1, PK01805.1_3, PK14968.1_2, PK03017.1, PK12818.17_3, PK22771.1, PK10243.1_3, PK13527.1_2, PK00784.2, PK16169.2, PK23499.1,
PK18656.1, PK11536.3, PK12551.1_2, PK19466.3_2, PK09494.1, PK04432.1, PK24050.1_2, PK00079.2, PK03156.1, PK10715.1_3, PK23896.1_2, PK13906.1, PK02030.1_2, PK05109.1_7, PK00291.4, PK19337.1, PK13735.1, PK04057.2, PK13396.1, PK23259.2_2, PK21915.2_2, PK00262.1_2, PK14290.1_2, PK04177.1, PK13362.2,
PK08590.1_3, PK21976.1_5, PK12315.1, PK13835.2, PK07900.2_4, PK03494.4, PK21738.1, PK24629.2_2, PK26069.1, PK00700.1_4, PK04532.1_4, PK23175.1, PK05985.1_7, PK11166.7_2, PK02341.1, PK28426.1, PK13834.1_2, PK26637.1_3, PK15992.1_2, PK14966.2_2, PK07223.2_2, PK09779.1, PK19736.1_3, PK26371.1_2, PK12784.1,
PK12525.2_3, PK09012.1_2, PK24830.1, PK17700.1_2, PK17217.2, PK27583.1, PK16090.1_2, PK08207.3, PK18889.1, PK06002.1_3, PK19736.1_2, PK26968.1, PK24513.1, PK11669.1_2, PK01970.1_61, PK02341.1_2, PK11257.1, PK18253.2, PK02143.1, PK11899.1, PK08656.1, PK02456.1, PK21327.1, PK21431.1_2, PK22344.1,
PK14922.1_2, PK13546.2_2, PK03754.1, PK07245.1, PK03449.1_2, PK20267.1_2, PK07900.2_3, PK06468.1, PK00599.2_2, PK12107.1_2, PK17016.1_2, PK06593.2_6, PK14564.6, PK04577.3, PK02710.4, PK10534.1_3, PK01198.5, PK01651.3_2, PK09001.3, PK27723.1, PK05843.1_2, PK14622.1_2, PK10162.1_2, PK05410.1, PK00091.2,
PK13965.1_2, PK27471.1, PK14922.2, PK27707.1_2, PK03175.1, PK08142.1, PK02624.1_3, PK04011.1, PK24946.1_2, PK17243.2, PK25433.1_2, PK20168.1_3, PK13242.1_3, PK04331.1, PK03435.1, PK18273.1, PK16197.3, PK20554.1, PK21952.1_15, PK05681.3_2, PK26699.1_2, PK03044.2_2, PK19202.1, PK22104.1, PK10836.21_2,
PK20530.1_3, PK11847.1, PK08820.1_2, PK04707.1, PK17219.2, PK07782.1, PK14853.1, PK06265.1_2, PK11144.1_2, PK12864.1_2, PK16755.1, PK06054.1_5, PK13466.1_2, PK23780.1_3, PK09721.1_2, PK18509.1_3, PK17926.1_4, PK03172.1, PK28027.1, PK21645.1, PK06795.1, PK10351.1, PK12335.1, PK24240.1_2, PK20791.1_4,
PK00876.5, PK04767.1, PK27504.1, PK04336.2_2, PK04149.1, PK07096.1, PK25597.1, PK20339.1_2, PK26902.1, PK21724.1_6, PK05411.1_2, PK10259.1, PK04874.1, PK05760.1_5, PK11410.3_2, PK22066.13, PK10488.1, PK05776.1_3, PK09997.2_2, PK23707.1, PK05236.2_2, PK10269.3, PK24253.1_5, PK10151.1_2, PK07505.2_6,
PK27727.1, PK04562.1, PK13531.2, PK03549.1_3, PK06043.1, PK28204.1_2, PK23392.1_2, PK10171.5, PK00411.1, PK00345.1, PK02691.5, PK06132.1_2, PK06825.2, PK19680.1, PK19233.1_2, PK18428.1_3, PK05806.1_6, PK15071.1, PK15999.1, PK29415.1, PK14146.1_2, PK11737.1, PK18042.1_2, PK09002.2_2, PK14710.2,
PK01303.2, PK07360.4, PK11166.4, PK13689.1_4, PK01031.2_3, PK19527.3, PK04824.1_4, PK17885.3_2, PK27791.1_3, PK14956.1, PK00864.2, PK14662.1, PK04253.2, PK23602.1_2, PK28509.1_2, PK16897.2, PK14898.1_2, PK23086.1, PK20993.1, PK11801.1_4, PK02988.1, PK06901.1, PK21510.1, PK21946.1, PK09933.1_2,
PK09518.1, PK05993.1_2, PK04007.1, PK01043.1, PK00602.2, PK13900.1_2, PK00374.1_5, PK03729.1_2, PK21560.2_2, PK11828.2, PK11513.1_2, PK23428.1_3, PK07311.1_2, PK21678.1, PK00087.1_3, PK13627.1, PK17819.1_2, PK28159.1_3, PK17842.1, PK10411.1, PK12796.4, PK16308.1, PK11662.1_3, PK16605.1_2, PK07388.1_4,
PK04528.1, PK28315.1, PK14748.2_3, PK28658.1_4, PK25315.1, PK04788.2_2, PK22802.1, PK06502.1, PK02038.1, PK17428.1_13, PK11166.6, PK27327.1_2, PK10584.2, PK05700.1, PK14256.1, PK02151.2_2, PK22342.1, PK01651.2_2, PK11789.1, PK12234.1, PK13781.1, PK19680.1_2, PK23718.2, PK06798.4, PK00665.1,
PK00880.1_8, PK18633.1, PK28920.1_2, PK26858.1, PK24206.1, PK23383.2_2, PK25792.1_2, PK10760.2, PK11845.6_2, PK06661.1_3, PK00031.1, PK18133.1, PK00302.1, PK10360.2_2, PK09104.3, PK02065.2, PK06906.1_3, PK07218.1, PK07476.1, PK08656.1_2, PK17343.1, PK23357.1_4, PK06316.1_3, PK12372.1_2, PK12327.2_2,
PK14359.1_2, PK23259.1, PK23461.1, PK24124.1, PK10723.3, PK03370.1, PK25355.1, PK11043.1, PK04554.2_2, PK08314.1_5, PK05843.3_3, PK01971.1, PK17381.2_2, PK05612.4, PK19145.1_12, PK23565.2, PK25983.1_2, PK03341.1_2, PK13965.1, PK16939.1, PK01554.1, PK00908.1_2, PK03621.1, PK03060.1, PK22183.1,
PK20032.4_2, PK10249.1, PK27810.1, PK07245.1_2, PK09616.1, PK27684.1_2, PK11314.1, PK01972.4_4, PK11499.1, PK10535.1_3, PK17840.1, PK00232.1_2, PK22457.1_2, PK02116.2, PK25818.1, PK02305.1, PK26294.1_2, PK07230.2_2, PK00209.1, PK10103.2_3, PK09555.1, PK05044.2, PK18139.1_4, PK26695.1, PK11874.1,
PK13136.18, PK06779.4_2, PK21657.1, PK03173.1_2, PK04732.2_2, PK04941.2_2, PK09425.1_3, PK09991.1, PK06769.1, PK20697.1, PK13724.1, PK13280.10_3, PK21206.1, PK27768.1, PK18783.1_4, PK23357.2_2, PK04793.1, PK20833.1, PK13371.1_4, PK10392.1, PK12616.1_2, PK14727.1, PK02367.5, PK14774.1, PK02849.1_2,
PK01487.1_22, PK01927.3_3, PK29646.1_2, PK22592.1_2, PK02239.1_4, PK04161.1, PK01927.3_2, PK11410.2_2, PK29153.2, PK02838.4, PK29814.1, PK03685.2, PK03235.1_4, PK03388.2, PK08422.1_2, PK04524.1, PK13421.1_2, PK14521.1_2, PK03444.1_3, PK14193.1_4, PK16299.1_360, PK10377.3_3, PK00060.1_3, PK29085.1_2, PK09603.1,
PK13582.3, PK09326.1_2, PK12621.3_2, PK13155.1, PK13334.1_2, PK13030.2, PK19957.1, PK01197.1_5, PK01228.7, PK03978.1_5, PK02098.1, PK04275.3, PK07230.3, PK11173.1_3, PK00692.1, PK02838.10, PK09673.1_2, PK16299.1_366, PK26021.1_2, PK09535.1_2, PK12828.1, PK28205.1, PK08654.1_4, PK07479.2, PK25571.1_2,
PK08962.2_2, PK25720.1_2, PK04894.1, PK14297.3_2, PK15092.2_3, PK09089.2, PK15873.1_2, PK03631.1, PK21697.1_2, PK11845.6, PK13331.2, PK02151.3, PK17103.1_3, PK14451.1_3, PK06739.1, PK28239.1, PK12636.1, PK09266.1_2, PK09157.1_4, PK28748.1_2, PK17998.1, PK18671.1, PK19357.1_3, PK11617.3_2, PK27070.1_594,
PK29829.1, PK20912.2_3, PK28391.1, PK06927.1_2, PK10871.1, PK05133.1_3, PK06804.1_2, PK05303.5, PK13313.1_4, PK23342.1, PK04961.2, PK05323.1, PK04108.1, PK12113.2, PK04428.1_2, PK01656.2_3, PK23506.1_2, PK11142.1, PK17545.1, PK06753.1_2, PK17114.1_5, PK22230.1, PK20436.1, PK27972.2_2, PK10169.1_2,
PK07900.3_2, PK22499.1, PK28882.1, PK04404.1_4, PK14968.1_3, PK13606.1_2, PK09146.1, PK08635.1_3, PK07271.2, PK19043.1, PK10495.1, PK28543.1_2, PK20841.1_3, PK23927.1_2, PK01915.3_2, PK16421.3_2, PK04045.1, PK20386.1_2, PK14483.1, PK17582.2_4, PK29215.1_2, PK12338.1_5, PK01102.1_3, PK03487.1_2, PK20099.2_3,
PK10891.1_2, PK14692.1_3, PK21531.1, PK09960.1, PK01855.1, PK09106.1, PK14482.1, PK00102.1, PK01970.1_29, PK19334.1, PK24022.1, PK13629.7, PK27005.1_4, PK07276.2, PK10823.5, PK22941.2, PK11733.1_3, PK18682.1, PK28272.1, PK10832.1_4, PK11100.1_4, PK09377.1, PK01594.2, PK17884.1, PK25972.1_2,
PK10216.2, PK04916.1_2, PK01970.2_3, PK00599.2_3, PK29815.1, PK01728.1, PK04029.2, PK17935.2, PK05281.1, PK28336.1_2, PK23357.1_3, PK08720.1, PK03565.2, PK18968.2, PK19848.1, PK12562.1, PK13194.1, PK25079.1, PK01923.2_2, PK05832.1, PK10905.1_2, PK16578.2, PK13280.18, PK19518.1_3, PK09807.1,
PK22194.1, PK02718.1_2, PK02113.1, PK13319.1_2, PK17278.1_2, PK20977.1, PK24746.1_4, PK16202.1, PK03512.1, PK09426.3, PK06050.1_2, PK03156.1_2, PK10945.1_2, PK10855.1_5, PK21012.2, PK21369.1, PK22306.1_3, PK13219.1, PK19571.1_2, PK06311.1_2, PK02286.1_3, PK18753.1, PK16031.1, PK00824.1, PK12945.1,
PK18190.1_3, PK05238.1, PK03808.1_3, PK25063.1_2, PK10136.1, PK14689.1_2, PK00291.3, PK12552.3, PK10983.20, PK17114.1_3, PK19596.1_2, PK21291.1_2, PK17277.1, PK15400.1, PK27094.1, PK01281.3_2, PK15400.2_3, PK00882.3, PK07962.1_3, PK05464.1, PK23947.3, PK01464.1, PK18281.1, PK00307.1_2, PK12196.1_2,
PK22837.1_2, PK08454.1, PK15777.1, PK24022.1_3, PK10819.1_2, PK05398.1_2, PK08602.1_2, PK12302.1, PK02987.4_236, PK03049.1_2, PK26781.1_2, PK02181.1, PK19613.1_2, PK14486.1_3, PK27596.1_4, PK22941.1_2, PK06402.1, PK26688.1_2, PK03978.1_6, PK27727.1_2, PK15096.1_3, PK27065.1, PK21567.1, PK22529.3, PK14692.1,
PK16590.1_2, PK16241.6, PK21459.1, PK27312.1, PK19012.1_2, PK04437.1_19, PK03439.1, PK14909.1_2, PK20045.1, PK02151.2, PK22041.1_4, PK09651.3_2, PK23160.1, PK18791.1_2, PK14089.1, PK09583.2, PK10377.2_3, PK16364.1_3, PK16710.1_2, PK26997.1, PK07505.1_4, PK21532.1, PK05596.1_3, PK04708.1_2, PK01344.1,
PK20434.1, PK12717.1_4, PK06643.1_2, PK09006.1, PK24017.1_2, PK06935.2, PK09502.1_2, PK14345.1, PK01970.2_2, PK21952.1_19, PK04959.1_2, PK20389.1_3, PK25246.1_2, PK22531.1_3, PK22267.1, PK15294.1_2, PK01187.2_6, PK23208.1, PK10561.1, PK04643.1_3, PK22236.1, PK05836.1, PK10233.1, PK27236.2, PK28331.1_3,
PK22307.1_3, PK03308.1_3, PK17609.1_3, PK06792.1_2, PK23929.1, PK23324.1_2, PK21952.1_25, PK20887.1, PK22762.1_2, PK00010.1, PK11022.1_2, PK10475.1, PK16591.1_3, PK12493.1_3, PK01897.1, PK06734.1_3, PK10821.1, PK13258.1, PK16653.1, PK08537.2, PK18353.1, PK16848.1_2, PK00131.1, PK03705.1, PK28193.1_2,
PK29710.1_2, PK22475.1, PK10465.2_2, PK19275.1, PK05750.1_2, PK02789.1_2, PK16650.1_3, PK15755.1_2, PK26817.1_2, PK03535.2, PK23626.1, PK24231.1, PK13448.1_3, PK25558.1_2, PK10712.4, PK08295.1_2, PK22701.1, PK14303.1_2, PK23077.1, PK03494.3_2, PK14545.1, PK12341.1_2, PK02116.1, PK10968.2, PK28395.1_2,
PK01094.1, PK02908.1, PK00655.1_2, PK12707.1_5, PK09269.2, PK06982.1, PK24850.1, PK19103.1_2, PK14728.1_2, PK27596.1_2, PK29859.1_4, PK01927.3, PK24124.1_2, PK08486.1, PK24050.1, PK22068.1_2, PK26555.1, PK28748.1, PK17560.6, PK10684.1_2, PK11631.2_2, PK15378.1, PK08554.1, PK28007.1_2, PK27320.1,
PK18572.1_2, PK06612.3_3, PK01384.1, PK05767.1, PK17546.1_3, PK11368.1_2, PK00428.1, PK12408.1_2, PK25293.1_63, PK13948.2, PK19022.1, PK16897.1_4, PK10070.1, PK29577.1, PK10365.2_2, PK27781.1, PK03279.3_2, PK06082.1_3, PK03847.1_2, PK09002.1, PK00392.1_12, PK06365.1, PK03109.1, PK16250.1_2, PK04353.2,
PK24861.2, PK26476.1, PK20492.1, PK16291.1, PK16897.12_3, PK24737.1, PK25954.1, PK12369.1_3, PK13062.1_2, PK03988.1_5, PK00342.7, PK09534.1, PK01311.1_2, PK05342.2, PK06129.5, PK23175.1_2, PK02127.2, PK11274.1_3, PK20948.1, PK02083.4_2, PK11703.1, PK07894.1_3, PK04375.1, PK10953.4, PK28361.1_3,
PK11801.3_5, PK09965.1, PK08108.2, PK15059.1_2, PK07441.1, PK16106.1, PK25948.1_2, PK16130.1_2, PK05953.1, PK01711.1_8, PK06195.2, PK23713.1, PK29536.1, PK16117.1_3, PK14898.2_2, PK07064.1_2, PK10608.1_2, PK14112.1, PK03306.1, PK23346.1_2, PK04941.1_4, PK07230.2, PK07817.3, PK28701.1_3, PK24674.1_4,
PK06997.1_2, PK10135.1_3, PK19734.1, PK24674.1_3, PK21943.1, PK26889.1, PK29753.1_2, PK22680.2_2, PK10196.2, PK16502.1_2, PK27589.1_2, PK13486.1, PK26299.1, PK28971.1_2, PK22315.1_2, PK09157.2_2, PK21170.2_2, PK16505.1_2, PK10075.2, PK14193.1_5, PK17973.1_3, PK07163.2, PK11600.1_2, PK12114.1_3, PK15251.1,
PK01100.2, PK11255.1, PK20951.1, PK17391.1_2, PK03058.1_9, PK07706.2_2, PK26075.1, PK20759.1, PK21560.3, PK18339.1, PK28716.1_4, PK02151.1_2, PK00691.2, PK14748.2_2, PK20597.1_2, PK28316.1_3, PK20442.1, PK27383.1, PK19069.1, PK10365.2, PK11796.1, PK23306.1_2, PK16055.1_2, PK05046.1, PK23519.1_2,
PK11284.1, PK04855.1_2, PK20089.1_2, PK24781.1_3, PK08764.1, PK27236.2_2, PK20451.1_2, PK02083.2_3, PK29448.1_4, PK20591.1, PK26734.1, PK21376.1, PK14903.3, PK05104.2, PK01568.1, PK13118.1_3, PK14396.1, PK02707.1_2, PK03356.1_2, PK28830.1_2, PK26783.1, PK03144.1, PK09464.1, PK21290.1_2, PK15900.2,
PK29797.1_2, PK10230.1, PK04978.1, PK10823.2_5, PK04859.1, PK15637.2, PK28919.1_2, PK01104.1_2, PK21598.2, PK00285.1, PK03058.1_7, PK00463.1_2, PK08473.1_3, PK13501.1, PK23299.1_44, PK11980.1, PK10579.1_2, PK05539.1_3, PK10351.1_3, PK29730.1, PK23561.1_2, PK13522.2, PK25296.2_2, PK17978.1_2, PK01502.3_3

Regulon: PK18657.1 targets
